Complex: Predicted complex TGFB1-TGFB2-TGFB3
Organism: Homo sapiens
Complex Portal accession: CPX-24296

Components:
- TGFB1 (Transforming growth factor beta-1 proprotein, UniProt P01137)
- TGFB3 (Transforming growth factor beta-3 proprotein, UniProt P10600)
- TGFB2 (Transforming growth factor beta-2 proprotein, UniProt P61812)

hu.MAP: huMAP3_01603.1
Evidence: machine learning method evidence used in automatic assertion (ECO:0008004)